One subsystem of EMBL GEMs Helicobacter pametensis ATCC 51478, a genome-scale metabolic model of Helicobacter pametensis ATCC 51478: 23 reactions and 11 genes.
The model file names no subsystems; reactions are grouped by the subsystem or pathway that their identifiers have in BiGG, VMH, KEGG or MetaCyc, so a group may be only a fragment of its pathway.

1. S-Propane-1,2-diol facilitated transport
   (S)-Propane-1,2-diol [extracellular space] ⇌ (S)-Propane-1,2-diol [cytosol]

2. Lacaldehyde reductase (S-propane-1,2-diol forming), EC 1.1.1.77
   H+ + L-Lactaldehyde + Nicotinamide adenine dinucleotide - reduced ⇌ (S)-Propane-1,2-diol + Nicotinamide adenine dinucleotide  (cytosol)
   Genes: WP_034583916.1

3. Arabinose-5-phosphate isomerase, EC 5.3.1.13
   D-Ribulose 5-phosphate ⇌ D-Arabinose 5-phosphate  (cytosol)
   Genes: WP_027326960.1

4. N-Acetylneuraminate lyase, EC 4.1.3.3
   N-Acetylneuraminate → N-Acetyl-D-mannosamine + Pyruvate  (cytosol)

5. N-acetyl-D-mannosamine kinase, EC 2.7.1.60
   N-Acetyl-D-mannosamine + ATP → N-Acetyl-D-mannosamine 6-phosphate + ADP + H+  (cytosol)

6. N-acetylmannosamine 6-phosphate epimerase, EC 5.1.3.9
   N-Acetyl-D-mannosamine 6-phosphate ⇌ N-Acetyl-D-glucosamine 6-phosphate  (cytosol)

7. Alcohol dehydrogenase (methanol), EC 1.1.1.244
   Methanol + Nicotinamide adenine dinucleotide ⇌ Formaldehyde + H+ + Nicotinamide adenine dinucleotide - reduced  (cytosol)
   Genes: WP_027327505.1

8. Aldehyde dehydrogenase (acetaldehyde, NAD), EC 1.2.1.5
   Acetaldehyde + H2O + Nicotinamide adenine dinucleotide → Acetate + 2 H+ + Nicotinamide adenine dinucleotide - reduced  (cytosol)
   Genes: WP_034583916.1

9. Fatty acid oxidation (Butanoyl-CoA )
   Butanoyl-CoA + Flavin adenine dinucleotide oxidized + H2O + Nicotinamide adenine dinucleotide → Acetoacetyl-CoA + Flavin adenine dinucleotide reduced + H+ + Nicotinamide adenine dinucleotide - reduced  (cytosol)

10. Glycerol-3-phosphate dehydrogenase (NADP), EC 1.1.1.94
   Glycerol 3-phosphate + Nicotinamide adenine dinucleotide phosphate ⇌ Dihydroxyacetone phosphate + H+ + Nicotinamide adenine dinucleotide phosphate - reduced  (cytosol)
   Genes: WP_027326729.1

11. Galactokinase, EC 2.7.1.6
   ATP + D-Galactose ⇌ ADP + Alpha-D-Galactose 1-phosphate + H+  (cytosol)

12. UDPglucose--hexose-1-phosphate uridylyltransferase, EC 2.7.7.12
   Alpha-D-Galactose 1-phosphate + UDPglucose ⇌ D-Glucose 1-phosphate + UDPgalactose  (cytosol)

13. Phosphoglucomutase, EC 5.4.2.5
   D-Glucose 1-phosphate ⇌ D-Glucose 6-phosphate  (cytosol)

14. UDPglucose 4-epimerase, EC 5.1.3.2
   UDPglucose ⇌ UDPgalactose  (cytosol)
   Genes: WP_027327632.1 or WP_027327670.1

15. Ketoinositol reductase
   Myo-Inositol + Nicotinamide adenine dinucleotide phosphate ⇌ H+ + Nicotinamide adenine dinucleotide phosphate - reduced + 2-Inosose  (cytosol)

16. Lactaldehyde dehydrogenase, EC 1.2.1.22
   H2O + L-Lactaldehyde + Nicotinamide adenine dinucleotide → 2 H+ + L-Lactate + Nicotinamide adenine dinucleotide - reduced  (cytosol)

17. Phenylacetate-CoA ligase, EC 6.2.1.30
   ATP + Coenzyme A + Phenylacetic acid → AMP + Phenylacetyl-CoA + Diphosphate  (cytosol)

18. Phosphoglycolate phosphatase, EC 3.1.3.18
   2-Phosphoglycolate + H2O → Glycolate + Phosphate  (cytosol)
   Genes: WP_027326723.1

19. Phosphomannomutase, EC 5.4.2.8
   D-Mannose 1-phosphate ⇌ D-Mannose 6-phosphate  (cytosol)
   Genes: WP_027327590.1 or WP_027327685.1

20. Mannose-6-phosphate isomerase, EC 5.3.1.8
   D-Mannose 6-phosphate ⇌ D-Fructose 6-phosphate  (cytosol)
   Genes: WP_027327487.1 or WP_027327685.1

21. Acetate-CoA ligase (ADP-forming), EC 6.2.1.13
   ATP + Coenzyme A + Propionate (n-C3:0) → ADP + Phosphate + Propanoyl-CoA  (cytosol)

22. Phosphate acetyltransferase, EC 2.3.1.8
   Phosphate + Propanoyl-CoA → Coenzyme A + Propanoyl phosphate  (cytosol)

23. Propionate kinase, EC 2.7.2.15
   ADP + Propanoyl phosphate ⇌ ATP + Propionate (n-C3:0)  (cytosol)
   Genes: WP_027327708.1

Subsystem: Alternate Carbon Metabolism